RNA degradation - Mucilaginibacter sediminis
KEGG pathway msew03018
Organism: Mucilaginibacter sediminis (Prokaryotes > Bacteria > Bacteroidota > Mucilaginibacter)
Projected from a reference pathway through KEGG orthologs, so not all of it need apply to this organism.
Only part of this genome's gene assignments is listed here.
Class: Genetic Information Processing > Folding, sorting and degradation

The correct processing, quality control and turnover of cellular RNA molecules are critical to many aspects in the expression of genetic information. In eukaryotes, two major pathways of mRNA decay exist and both pathways are initiated by poly(A) shortening of the mRNA. In the 5' to 3' pathway, this is followed by decapping which then permits the 5' to 3' exonucleolytic degradation of transcripts. In the 3' to 5' pathway, the exosome, a large multisubunit complex, plays a key role. The exosome exists in archaeal cells, too. In bacteria, endoribonuclease E, a key enzyme involved in RNA decay and processing, organizes a protein complex called degradosome. RNase E or R interacts with the phosphate-dependent exoribonuclease polynucleotide phosphorylase, DEAD-box helicases, and additional factors in the RNA-degrading complex.

## Genes
- pnp (ACFGVS_07405): polyribonucleotide nucleotidyltransferase [K00962; EC 2.7.7.8]
- groL (ACFGVS_24255): chaperonin GroEL [K04077; EC 5.6.1.7]
